L-proline degradation into L-glutamate in Murinocardiopsis flavida

Class: Amino-acid degradation. Proteins placed by automatic annotation (unreviewed entries).

Sub-pathway: L-glutamate from L-proline
Step 1 of 2: proline dehydrogenase (EC 1.5.5.2). Genes: CLV63_1176 (A0A2P8D6H5), CLV63_1056 (A0A2P8DMA3)
  L-proline + a quinone = (S)-1-pyrroline-5-carboxylate + a quinol + H(+) [RHEA:23784]
Step 2 of 2: L-glutamate gamma-semialdehyde dehydrogenase (EC 1.2.1.88). Genes: CLV63_1057 (A0A2P8DMA9)
  L-glutamate 5-semialdehyde + NAD(+) + H2O = L-glutamate + NADH + 2 H(+) [RHEA:30235]
